L-homocysteine biosynthesis in Phytophthora kernoviae

Class: Amino-acid biosynthesis. Proteins placed by automatic annotation (unreviewed entries).

Sub-pathway: L-homocysteine from S-adenosyl-L-homocysteine
Step 1 of 1: adenosylhomocysteinase (EC 3.13.2.1). Genes: BBO99_00009346 (A0A421GCX4)
  S-adenosyl-L-homocysteine + H2O = L-homocysteine + adenosine [RHEA:21708]
